Organism: Butyricicoccus pullicaecorum 1.2. Proteins placed by automatic annotation (unreviewed entries).

Sub-pathway: L-cysteine from L-serine
Step 1 of 2: serine O-acetyltransferase (EC 2.3.1.30). Genes: HMPREF1526_02892 (R8VRP0)
  L-serine + acetyl-CoA = O-acetyl-L-serine + CoA [RHEA:24560]
Step 2 of 2: cysteine synthase (EC 2.5.1.47). Genes: HMPREF1526_02644 (R8VXL4)
  O-acetyl-L-serine + hydrogen sulfide = L-cysteine + acetate [RHEA:14829]

Pathway: L-cysteine biosynthesis (amino-acid biosynthesis) in Butyricicoccus pullicaecorum 1.2.
